Organism: Brassica oleracea
Source: MapMan bin assignment (PLAZA 5.0)

Genes assigned to this bin (8):
BolSC37t60775H, BolSC46t60980H, BolSC45t60883H, BolSC49t61204H, BolSC45t60931H, BolC2t10577H, BolSC29t60523H, BolC7t41029H

MapMan bin: Photosynthesis > photophosphorylation > photosystem II > PS-II complex > component PsbK
Identifier: 1.1.1.2.5
Parent bin: Photosynthesis > photophosphorylation > photosystem II > PS-II complex
